# Notch signaling pathway - Helicoverpa zea (corn earworm)
KEGG pathway hze04330
Organism: Helicoverpa zea (corn earworm) (Eukaryotes > Animals > Insects > Lepidoptera)
Genes are placed on KEGG's reference pathway by orthology. The organism may not use every step.
Class: Environmental Information Processing > Signal transduction

Interactions and regulation (reference wiring, genes placed by orthology)
  Fng activates and inhibits N.
  N activates dx.
  N is linked to Su(H) via Notch intracellular domain.
  Su(H) binds Bx42.
  Su(H) induces expression of Hey.
  Delta activates N.
  Ser activates and inhibits N.
  Tace activates N.
  numb inhibits N.
  The complex of aph-1 + Psn + pen-2 + Nct activates N.
  nej/Gcn5 activates Su(H).
  dsh inhibits N.
  spen inhibits Su(H).
  The complex of HDAC1 + CtBP + H inhibits Su(H).
  The complex of HDAC1 + Gro/124636815 [GRO] + H inhibits Su(H).
  The complex of HDAC1 + 124631281 [CIR] inhibits Su(H).
  Atx-1 inhibits Su(H).

Genes
  Delta (124640779): neurogenic locus protein delta [K06051]
  Ser (124640372): protein serrate [K06052]
  Fng (124631448): fringe glycosyltransferase isoform X1 [K05948; EC 2.4.1.222]
  N (124636369): neurogenic locus Notch protein isoform X1 [K02599]
  Su(H) (124646253): suppressor of hairless protein [K06053]
  Hey (124634894): hairy/enhancer-of-split related with YRPW motif protein-like [K09091]
  dsh (124643980): segment polarity protein dishevelled homolog DVL-3 [K02353]
  numb (124629496): protein numb isoform X1 [K06057]
  dx (124637632): protein deltex [K06058; EC 2.3.2.27]
  Tace (124637015): ADAM 17-like protease [K06059; EC 3.4.24.86]
  Psn (124639932): presenilin homolog isoform X1 [K04505; EC 3.4.23.-]
  pen-2 (124643690): gamma-secretase subunit pen-2 [K06170]
  Nct (124637466): nicastrin [K06171]
  aph-1 (124629864): gamma-secretase subunit Aph-1 [K06172]
  nej (124632218): CREB-binding protein-like isoform X1 [K04498; EC 2.3.1.48]
  Gcn5 (124635540): histone acetyltransferase KAT2A [K06062; EC 2.3.1.48]
  Bx42 (124642926): puff-specific protein Bx42 [K06063]
  H (124640171): protein hairless [K06064]
  CtBP (124642078): C-terminal-binding protein isoform X1 [K04496; EC 1.1.1.428]
  124636815: protein groucho-like isoform X1 [K04497]
  Gro (124636900): protein groucho-like isoform X1 [K04497]
  124631281: corepressor interacting with RBPJ 1 [K06066]
  spen (124638960): protein split ends isoform X1 [K25100]
  HDAC1 (124635218): histone deacetylase HDAC1 [K06067; EC 3.5.1.98]
  Atx-1 (124634959): ataxin-1-like [K23616]
